Pathway: Endocytosis - Populus trichocarpa (black cottonwood)
KEGG pathway pop04144
Organism: Populus trichocarpa (black cottonwood) (Eukaryotes > Plants > Eudicots > Willow family)
Derived from the reference map by orthology, which does not show that the pathway is active here.
Class: Cellular Processes > Transport and catabolism

Endocytosis is a mechanism for cells to remove ligands, nutrients, and plasma membrane (PM) proteins, and lipids from the cell surface, bringing them into the cell interior. Transmembrane proteins entering through clathrin-dependent endocytosis (CDE) have sequences in their cytoplasmic domains that bind to the APs (adaptor-related protein complexes) and enable their rapid removal from the PM. In addition to APs and clathrin, there are numerous accessory proteins including dynamin. Depending on the various proteins that enter the endosome membrane, these cargoes are sorted to distinct destinations. Some cargoes, such as nutrient receptors, are recycled back to the PM. Ubiquitylated membrane proteins, such as activated growth-factor receptors, are sorted into intraluminal vesicles and eventually end up in the lysosome lumen via multivesicular endosomes (MVEs). There are distinct mechanisms of clathrin-independent endocytosis (CIE) depending upon the cargo and the cell type.

[Interactions and regulation (reference wiring, genes placed by orthology)]
  7490888 [CHMP5]/7469518 [CHMP5] binds 7477176 [VPS4] group (7477176 [VPS4], 7496229 [VPS4], 7466822 [VPS4], 18109637 [VPS4]).
  7477176 [VPS4] group binds 7495316 [VTA1].
  7481450 [CHMP7] binds 18100390 [CHMP4A_B]/18107661 [CHMP4A_B].
  18100390 [CHMP4A_B]/18107661 [CHMP4A_B] binds 7475548 [PDCD6IP]/7488385 [PDCD6IP].
  7478182 [CHMP1]/7475124 [CHMP1]/127905509 [CHMP1] binds the complex of 7477176 [VPS4] group + 7495316 [VTA1] and 7490692 [CHMP2A] group (7490692 [CHMP2A], 7478111 [CHMP2A], 18107704 [CHMP2A], 7471955 [CHMP2B], 7476932 [CHMP2B]).

[Genes]
  7495115: phosphatidylinositol 4-phosphate 5-kinase 1 [K00889; EC 2.7.1.68]
  7473006: phosphatidylinositol 4-phosphate 5-kinase 8 [K00889; EC 2.7.1.68]
  7460243: phosphatidylinositol 4-phosphate 5-kinase 6 [K00889; EC 2.7.1.68]
  7469129: phosphatidylinositol 4-phosphate 5-kinase 1 [K00889; EC 2.7.1.68]
  7492747: phosphatidylinositol 4-phosphate 5-kinase 10 [K00889; EC 2.7.1.68]
  7484083: phosphatidylinositol 4-phosphate 5-kinase 1 isoform X1 [K00889; EC 2.7.1.68]
  7464101: phosphatidylinositol 4-phosphate 5-kinase 4 [K00889; EC 2.7.1.68]
  18097778: phosphatidylinositol 4-phosphate 5-kinase 1 [K00889; EC 2.7.1.68]
  18100123: phosphatidylinositol 4-phosphate 5-kinase 9 isoform X1 [K00889; EC 2.7.1.68]
  7476843: phosphatidylinositol 4-phosphate 5-kinase 6 [K00889; EC 2.7.1.68]
  18096626: phosphatidylinositol 4-phosphate 5-kinase 7-like isoform X1 [K00889; EC 2.7.1.68]
  7490921: phospholipase D beta 1 [K01115; EC 3.1.4.4]
  7494030: phospholipase D beta 2 [K01115; EC 3.1.4.4]
  7477219: phospholipase D zeta 1 isoform X2 [K01115; EC 3.1.4.4]
  7468635: phospholipase D alpha 1 [K01115; EC 3.1.4.4]
  7496922: phospholipase D gamma 1 [K01115; EC 3.1.4.4]
  18096711: phospholipase D alpha 1 isoform X1 [K01115; EC 3.1.4.4]
  18096739: phospholipase D alpha 4 [K01115; EC 3.1.4.4]
  7470100: phospholipase D alpha 1 isoform X1 [K01115; EC 3.1.4.4]
  7478921: phospholipase D zeta 1 [K01115; EC 3.1.4.4]
  7468855: phospholipase D delta [K01115; EC 3.1.4.4]
  7496896: phospholipase D delta [K01115; EC 3.1.4.4]
  7480751: phospholipase D delta isoform X1 [K01115; EC 3.1.4.4]
  7483104: phospholipase D delta [K01115; EC 3.1.4.4]
  18101895: phospholipase D zeta 1 isoform X1 [K01115; EC 3.1.4.4]
  7485622: phospholipase D delta isoform X1 [K01115; EC 3.1.4.4]
  7475119: phospholipase D alpha 1 [K01115; EC 3.1.4.4]
  18096593: dynamin-2A [K01528; EC 3.6.5.5]
  18098358: dynamin-2A isoform X1 [K01528; EC 3.6.5.5]
  18108411: dynamin-2A [K01528; EC 3.6.5.5]
  7474422: clathrin heavy chain 1 isoform X2 [K04646]
  7487811: clathrin heavy chain 1 [K04646]
  7494511: clathrin heavy chain 1 [K04646]
  7454854: clathrin heavy chain 1 [K04646]
  7474927: AP-2 complex subunit alpha-1 [K11824]
  18098001: AP-2 complex subunit alpha-1 isoform X2 [K11824]
  18096961: AP-2 complex subunit mu [K11826]
  18094182: AP-2 complex subunit mu isoform X1 [K11826]
  7479681: AP-2 complex subunit sigma [K11827]
  7477670: AP-2 complex subunit sigma [K11827]
  7481537: uncharacterized protein LOC7481537 [K12471]
  7467547: uncharacterized protein LOC7467547 [K12471]
  7485707: uncharacterized protein LOC7485707 [K12471]
  7468494: clathrin interactor EPSIN 2 isoform X1 [K12471]
  7470725: clathrin interactor EPSIN 1 [K12471]
  7489913: clathrin interactor EPSIN 2 [K12471]
  18103744: uncharacterized protein LOC18103744 isoform X1 [K12472]
  7480465: actin cytoskeleton-regulatory complex protein PAN1 isoform X2 [K12472]
  7494253: protein EARLY-RESPONSIVE TO DEHYDRATION 7, chloroplastic [K19366]
  7470395: protein EARLY-RESPONSIVE TO DEHYDRATION 7, chloroplastic [K19366]
  18099170: protein EARLY-RESPONSIVE TO DEHYDRATION 7, chloroplastic [K19366]
  7456250: actin-related protein 2 isoform X2 [K17260]
  7480945: actin-related protein 3 [K18584]
  7460730: actin-related protein 3 [K18584]
  7466293: actin-related protein 2/3 complex subunit 1A isoform X1 [K05757]
  7491454: actin-related protein 2/3 complex subunit 2A isoform X1 [K05758]
  7459984: actin-related protein 2/3 complex subunit 2B [K05758]
  7481228: actin-related protein 2/3 complex subunit 2A isoform X2 [K05758]
  7473474: actin-related protein 2/3 complex subunit 2B isoform X1 [K05758]
  18111075: actin-related protein 2/3 complex subunit 3 [K05756]
  18099910: actin-related protein 2/3 complex subunit 3 isoform X2 [K05756]
  18107079: actin-related protein 2/3 complex subunit 4 isoform X1 [K05755]
  7453909: actin-related protein 2/3 complex subunit 5A [K05754]
  18105042: actin-related protein 2/3 complex subunit 5A [K05754]
  18094241: heat shock 70 kDa protein [K03283]
  7493237: heat shock 70 kDa protein [K03283]
  7458152: heat shock 70 kDa protein 4 [K03283]
  7469823: heat shock cognate 70 kDa protein 2 isoform X1 [K03283]
  7469825: LOW QUALITY PROTEIN: heat shock cognate 70 kDa protein 2 [K03283]
  18111154: stromal 70 kDa heat shock-related protein, chloroplastic [K03283]
  7469820: heat shock cognate 70 kDa protein 2 [K03283]
  18102722: heat shock cognate 70 kDa protein 2 [K03283]
  18102723: heat shock cognate 70 kDa protein 2 [K03283]
  18094242: heat shock 70 kDa protein [K03283]
  18098323: stromal 70 kDa heat shock-related protein, chloroplastic [K03283]
  7481732: F-actin-capping protein subunit alpha [K10364]
  18098669: F-actin-capping protein subunit alpha [K10364]
  7464787: probable F-actin-capping protein subunit beta isoform X1 [K10365]
  18095280: vacuolar protein sorting-associated protein 29 [K18467]
  7483595: vacuolar protein sorting-associated protein 29 [K18467]
  7488176: vacuolar protein sorting-associated protein 26A [K18466]
  7487240: vacuolar protein sorting-associated protein 26B [K18466]
  18107896: vacuolar protein sorting-associated protein 26B isoform X1 [K18466]
  18094945: vacuolar protein sorting-associated protein 26A [K18466]
  7485605: vacuolar protein sorting-associated protein 35B isoform X1 [K18468]
  7496914: vacuolar protein sorting-associated protein 35B isoform X1 [K18468]
  18099161: vacuolar protein sorting-associated protein 35A [K18468]
  7482259: AMSH-like ubiquitin thioesterase 3 isoform X1 [K11866; EC 3.4.19.12]
  7492397: AMSH-like ubiquitin thioesterase 2 isoform X1 [K11866; EC 3.4.19.12]
  7453881: AMSH-like ubiquitin thioesterase 1 [K11866; EC 3.4.19.12]
  7475065: ras-related protein Rab7 [K07897; EC 3.6.5.2]
  7464034: ras-related protein Rab7 [K07897; EC 3.6.5.2]
  7483525: ras-related protein Rab7 [K07897; EC 3.6.5.2]
  7464784: ras-related protein Rab7 [K07897; EC 3.6.5.2]
  7468752: ras-related protein Rab7 [K07897; EC 3.6.5.2]
  7469986: ras-related protein Rab7 [K07897; EC 3.6.5.2]
  7486342: ras-related protein Rab7 isoform X2 [K07897; EC 3.6.5.2]
  7462811: protein ELC-like [K12183]
  7480662: protein ELC [K12183]
  7455791: protein ELC-like [K12183]
  7494341: vacuolar protein sorting-associated protein 28 homolog 1 [K12184]
  7495265: vacuolar protein sorting-associated protein 28 homolog 1 [K12184]
  7486508: vacuolar protein-sorting-associated protein 37 homolog 1 [K12185]
  18100103: vacuolar protein-sorting-associated protein 37 homolog 1 [K12185]
  18095958: vacuolar protein sorting-associated protein 22 homolog 1 [K12188]
  7491585: vacuolar protein sorting-associated protein 36 [K12190]
  18094111: vacuolar protein sorting-associated protein 25 [K12189]
  7466761: vacuolar protein sorting-associated protein 20 homolog 2 [K12195]
  7466867: vacuolar protein sorting-associated protein 20 homolog 2 [K12195]
  18100390: vacuolar protein sorting-associated protein 32 homolog 2 [K12194]
  18107661: vacuolar protein sorting-associated protein 32 homolog 2 [K12194]
  7494932: vacuolar protein sorting-associated protein 24 homolog 1 isoform X1 [K12193]
  18098242: vacuolar protein sorting-associated protein 24 homolog 1 [K12193]
  7490692: vacuolar protein sorting-associated protein 2 homolog 2 [K12191]
  7478111: vacuolar protein sorting-associated protein 2 homolog 1 [K12191]
  18107704: vacuolar protein sorting-associated protein 2 homolog 1 [K12191]
  7471955: vacuolar protein sorting-associated protein 2 homolog 3 [K12192]
  7476932: vacuolar protein sorting-associated protein 2 homolog 3-like isoform X1 [K12192]
  7481450: uncharacterized protein LOC7481450 isoform X1 [K15053]
  7477176: protein SUPPRESSOR OF K(+) TRANSPORT GROWTH DEFECT 1 isoform X1 [K12196]
  7496229: protein SUPPRESSOR OF K(+) TRANSPORT GROWTH DEFECT 1 isoform X1 [K12196]
  7466822: protein SUPPRESSOR OF K(+) TRANSPORT GROWTH DEFECT 1 isoform X1 [K12196]
  18109637: protein SUPPRESSOR OF K(+) TRANSPORT GROWTH DEFECT 1 isoform X1 [K12196]
  7495316: protein HOMOLOG OF MAMMALIAN LYST-INTERACTING PROTEIN 5 [K12199]
  7478182: ESCRT-related protein CHMP1B [K12197]
  7475124: ESCRT-related protein CHMP1B [K12197]
  127905509: ESCRT-related protein CHMP1B [K12197]
  7490888: vacuolar protein sorting-associated protein 60.1 [K12198]
  7469518: vacuolar protein sorting-associated protein 60.1 [K12198]
  7475548: vacuolar-sorting protein BRO1 [K12200]
  7488385: vacuolar-sorting protein BRO1 [K12200]
  7479225: uncharacterized protein LOC7479225 isoform X1 [K19367]
  18094399: uncharacterized protein LOC18094399 isoform X1 [K19367]
  7467568: sorting nexin 1 [K17917]
  7492244: sorting nexin 1 [K17917]
  7483517: ras-related protein RHN1 [K07887, K07889]
  7485415: EH domain-containing protein 1 [K12483]
  7478702: EH domain-containing protein 1 [K12483]
  7466414: vacuolar protein sorting-associated protein 45 homolog [K12479]
  7492449: vacuolar protein sorting-associated protein 45 homolog [K12479]
  7458596: ras-related protein RABE1c [K07901]
  7488135: ras-related protein RABE1c [K07901]
  7465129: ras-related protein RABE1c [K07901]
  7469805: ras-related protein RABE1c [K07901]
  7480096: ras-related protein RABA4d [K07904]
  7489919: ras-related protein RABA5d [K07904]
  7457414: ras-related protein RABA3 [K07904]
  7455195: ras-related protein Rab11D isoform X1 [K07904]
  7476322: ras-related protein RABA1d [K07904]
  7489179: ras-related protein Rab11C [K07904]
  7463818: ras-related protein RABA1d [K07904]
  7486792: ras-related protein RABA3 [K07904]
  18111135: ras-related protein RABA2a [K07904]
  7487989: ras-related protein Rab2BV [K07904]
  18099860: ras-related protein RABA4d [K07904]
  7455818: ras-related protein RABA5a [K07904]
  7483994: ras-related protein RABA4d [K07904]
  18106002: ras-related protein Rab11C [K07904]
  7468492: ras-related protein RABA5d [K07904]
  7490362: ras-related protein Rab2BV [K07904]
  18098340: LOW QUALITY PROTEIN: ras-related protein RABA2a [K07904]
  7466795: ras-related protein Rab11D [K07904]
  7463689: ras-related protein RABA5a [K07904]
  112323346: ras-related protein RABA1f [K07904]
  7494608: ras-related protein RABA1f [K07904]
  18104558: ras-related protein RABA1f [K07904]
  7487009: probable ADP-ribosylation factor GTPase-activating protein AGD11 [K12486]
  7485584: ADP-ribosylation factor GTPase-activating protein AGD5 isoform X1 [K12486]
  18097185: probable ADP-ribosylation factor GTPase-activating protein AGD11 isoform X1 [K12486]
  7462363: ADP-ribosylation factor GTPase-activating protein AGD5 [K12486]
  7454035: probable ADP-ribosylation factor GTPase-activating protein AGD15 isoform X1 [K12486]
  18103294: ADP-ribosylation factor GTPase-activating protein AGD12 [K12486]
  18095647: ADP-ribosylation factor GTPase-activating protein AGD5 [K12486]
  18097461: ADP-ribosylation factor GTPase-activating protein AGD5 isoform X1 [K12486]
  7487566: ADP-ribosylation factor GTPase-activating protein AGD12 [K12486]
  127903892: probable ADP-ribosylation factor GTPase-activating protein AGD11 isoform X1 [K12486]
  7496532: ADP-ribosylation factor GTPase-activating protein AGD3 [K12489]
  7491430: ADP-ribosylation factor GTPase-activating protein AGD3 isoform X1 [K12489]
  7456644: ADP-ribosylation factor GTPase-activating protein AGD1 [K12489]
  7454918: probable ADP-ribosylation factor GTPase-activating protein AGD6 [K12492]
  18106269: probable ADP-ribosylation factor GTPase-activating protein AGD6 [K12492]
  18096976: probable ADP-ribosylation factor GTPase-activating protein AGD8 isoform X1 [K12493]
  18094163: probable ADP-ribosylation factor GTPase-activating protein AGD8 [K12493]
  7464867: brefeldin A-inhibited guanine nucleotide-exchange protein 2 [K18442]
  7494008: brefeldin A-inhibited guanine nucleotide-exchange protein 2 isoform X1 [K18442]
  18098172: brefeldin A-inhibited guanine nucleotide-exchange protein 1 isoform X1 [K18442]
  7463353: brefeldin A-inhibited guanine nucleotide-exchange protein 1 isoform X1 [K18442]
  18107297: ARF guanine-nucleotide exchange factor GNOM [K18443]
  7458753: ARF guanine-nucleotide exchange factor GNL2 [K18443]
  18107296: ARF guanine-nucleotide exchange factor GNOM [K18443]
  7492062: ADP-ribosylation factor 2 [K07937]
  7481423: ADP-ribosylation factor [K07937]
  7476402: ADP-ribosylation factor 1 [K07937]
  7498230: ADP-ribosylation factor 1 [K07937]
  7495198: ADP-ribosylation factor [K07937]
  7478883: LOW QUALITY PROTEIN: ADP-ribosylation factor [K07937]
  18098508: ADP-ribosylation factor isoform X3 [K07937]
  7465227: ADP-ribosylation factor isoform X2 [K07937]
  7490060: ADP-ribosylation factor 2 [K07937]
  7485865: ADP-ribosylation factor 1 [K07937]
  112325621: uncharacterized protein LOC112325621 [K07937]
  7494400: uncharacterized protein LOC7494400 [K07937]

[Compounds on the reference map, across all species]
GDP; GTP; 1-Phosphatidyl-1D-myo-inositol 3-phosphate; 1-Phosphatidyl-D-myo-inositol 4,5-bisphosphate; Phosphatidylinositol-3,4,5-trisphosphate; 1-Phosphatidyl-1D-myo-inositol 3,5-bisphosphate

[Related pathways]
  Phosphatidylinositol signaling system; SNARE interactions in vesicular transport
